Organism: Cellulomonas fimi ATCC 484. Proteins placed by automatic annotation (unreviewed entries).

Member: D-alanine--D-alanine ligase (EC 6.3.2.4). Genes: ddl (Celf_2451, F4H4A1), ddl (Celf_3801, F4H656), ddl (Celf_0505, F4H888)
  2 D-alanine + ATP = D-alanyl-D-alanine + ADP + phosphate + H(+) [RHEA:11224]
Member: UDP-N-acetylmuramate dehydrogenase (EC 1.3.1.98). Genes: murB (Celf_0977, F4H1E3)
  UDP-N-acetyl-alpha-D-muramate + NADP(+) = UDP-N-acetyl-3-O-(1-carboxyvinyl)-alpha-D-glucosamine + NADPH + H(+) [RHEA:12248]
Member: glutamate racemase (EC 5.1.1.3). Genes: murI (Celf_1360, F4H515)
  L-glutamate = D-glutamate [RHEA:12813]
Member: UDP-N-acetylmuramoyl-L-alanine--D-glutamate ligase (EC 6.3.2.9). Genes: murD (Celf_1614, F4H7R2)
  UDP-N-acetyl-alpha-D-muramoyl-L-alanine + D-glutamate + ATP = UDP-N-acetyl-alpha-D-muramoyl-L-alanyl-D-glutamate + ADP + phosphate + H(+) [RHEA:16429]
Member: UDP-N-acetylglucosamine 1-carboxyvinyltransferase (EC 2.5.1.7). Genes: murA (Celf_2455, F4H4A5)
  phosphoenolpyruvate + UDP-N-acetyl-alpha-D-glucosamine = UDP-N-acetyl-3-O-(1-carboxyvinyl)-alpha-D-glucosamine + phosphate [RHEA:18681]
Member: UDP-N-acetylmuramate--L-alanine ligase (EC 6.3.2.8). Genes: murC (Celf_1617, F4H7R5)
  UDP-N-acetyl-alpha-D-muramate + L-alanine + ATP = UDP-N-acetyl-alpha-D-muramoyl-L-alanine + ADP + phosphate + H(+) [RHEA:23372]
Member: UDP-N-acetylmuramoyl-tripeptide--D-alanyl-D-alanine ligase (EC 6.3.2.10). Genes: murF (Celf_1612, F4H7R0)
  D-alanyl-D-alanine + UDP-N-acetyl-alpha-D-muramoyl-L-alanyl-gamma-D-glutamyl-meso-2,6-diaminopimelate + ATP = UDP-N-acetyl-alpha-D-muramoyl-L-alanyl-gamma-D-glutamyl-meso-2,6-diaminopimeloyl-D-alanyl-D-alanine + ADP + phosphate + H(+) [RHEA:28374]
Member: phospho-N-acetylmuramoyl-pentapeptide-transferase (EC 2.7.8.13). Genes: mraY (Celf_1613, F4H7R1)
  UDP-N-acetyl-alpha-D-muramoyl-L-alanyl-gamma-D-glutamyl-meso-2,6-diaminopimeloyl-D-alanyl-D-alanine + di-trans,octa-cis-undecaprenyl phosphate = di-trans,octa-cis-undecaprenyl diphospho-N-acetyl-alpha-D-muramoyl-L-alanyl-D-glutamyl-meso-2,6-diaminopimeloyl-D-alanyl-D-alanine + UMP [RHEA:28386]
Member: undecaprenyldiphospho-muramoylpentapeptide beta-N-acetylglucosaminyltransferase (EC 2.4.1.227). Genes: murG (Celf_1616, F4H7R4)
  di-trans,octa-cis-undecaprenyl diphospho-N-acetyl-alpha-D-muramoyl-L-alanyl-D-glutamyl-meso-2,6-diaminopimeloyl-D-alanyl-D-alanine + UDP-N-acetyl-alpha-D-glucosamine = di-trans,octa-cis-undecaprenyl diphospho-[N-acetyl-alpha-D-glucosaminyl-(1->4)]-N-acetyl-alpha-D-muramoyl-L-alanyl-D-glutamyl-meso-2,6-diaminopimeloyl-D-alanyl-D-alanine + UDP + H(+) [RHEA:31227]
Other members. Genes: Celf_3464 (F4H2F6), murE (Celf_1611, F4H7Q9)

Pathway: peptidoglycan biosynthesis (cell wall biogenesis) in Cellulomonas fimi ATCC 484.
